Phosphatidylinositol phosphate biosynthesis in Nonomuraea turkmeniaca

Class: Phospholipid metabolism. Proteins placed by automatic annotation (unreviewed entries).

Member. Genes: ETD86_04260 (A0A5S4FVD6)
  1,2-di-(9Z-octadecenoyl)-sn-glycero-3-cytidine-5'-diphosphate + 1D-myo-inositol 3-phosphate = 1,2-di-(9Z-octadecenoyl)-sn-glycero-3-phospho-(1D-myo-inositol-3-phosphate) + CMP + H(+) [RHEA:61216]
  a CDP-1,2-diacyl-sn-glycerol + 1D-myo-inositol 3-phosphate = a 1,2-diacyl-sn-glycero-3-phospho-(1D-myo-inositol-3-phosphate) + CMP + H(+) [RHEA:60504]
